Folate Metabolism in Trichuris muris
Subsystem of Trichuris-muris-Bay-2023-iTMU798 (StochasticBiology/MROs), a genome-scale metabolic model of Trichuris muris. It holds 10 reactions and 4 genes.
The model file names no subsystems; reactions are grouped by the subsystem or pathway that their identifiers have in BiGG, VMH, KEGG or MetaCyc, so a group may be only a fragment of its pathway.

- ATP + (6S)-5,6,7,8-tetrahydrofolate + formate ⇌ (6S)-10-formyltetrahydrofolate + ADP + phosphate in the cytosol. RHEA:20221 (EC 6.3.4.3), encoded by TMUE_2000009823.
- H2O + 5,10-methenyltetrahydrofolate ⇌ (6S)-10-formyltetrahydrofolate + H(+) in the cytosol. RHEA:23700 (EC 3.5.4.9), encoded by TMUE_2000009823.
- ATP + (6S)-5,6,7,8-tetrahydrofolate + formate ⇌ (6S)-10-formyltetrahydrofolate + ADP + phosphate in the mitochondria. RHEA:20221 (EC 6.3.4.3), encoded by TMUE_2000009823.
- H2O + 5,10-methenyltetrahydrofolate ⇌ (6S)-10-formyltetrahydrofolate + H(+) in the mitochondria. RHEA:23700 (EC 3.5.4.9), encoded by TMUE_2000009823.
- NADPH + H(+) + folate ⇌ 7,8-dihydrofolate + NADP(+) in the cytosol. RHEA:31103 (EC 1.5.1.3), encoded by TMUE_1000003854.
- (6S)-5-methyl-5,6,7,8-tetrahydrofolate + NADP(+) ⇌ NADPH + (6R)-5,10-methylene-5,6,7,8-tetrahydrofolate + H(+) in the cytosol. RHEA:19817 (EC 1.5.1.20, 1.5.1.53), encoded by TMUE_1000002953.
- NAD(+) + (6R)-5,10-methylene-5,6,7,8-tetrahydrofolate ⇌ 5,10-methenyltetrahydrofolate + NADH in the cytosol. RHEA:22892 (EC 1.5.1.15), encoded by TMUE_2000009823.
- NADP(+) + (6R)-5,10-methylene-5,6,7,8-tetrahydrofolate ⇌ 5,10-methenyltetrahydrofolate + NADPH in the cytosol. RHEA:22812 (EC 1.5.1.5), encoded by TMUE_2000009823.
- ATP + 5-formyltetrahydrofolate → 5,10-methenyltetrahydrofolate + ADP + phosphate in the mitochondria. RHEA:10488 (EC 6.3.3.2), encoded by TMUE_2000008805.
- NADP(+) + (6R)-5,10-methylene-5,6,7,8-tetrahydrofolate ⇌ 5,10-methenyltetrahydrofolate + NADPH in the mitochondria. RHEA:22812 (EC 1.5.1.5), encoded by TMUE_2000009823.